inhbaa
Organism: Danio rerio

Receptors in cell-cell communication lists:
acvr1ba: listed by ConnectomeDB2025; inferred from the human pair; PMID 15196700, 32515349
acvr1ba+acvr2aa: listed by CellChatDB; ACTIVIN signalling; secreted signaling; KEGG: mmu04350
acvr1ba+acvr2ab: listed by CellChatDB; ACTIVIN signalling; secreted signaling; KEGG: mmu04350
acvr1ba+acvr2ba: listed by CellChatDB; ACTIVIN signalling; secreted signaling; KEGG: mmu04350
acvr1ba+acvr2bb: listed by CellChatDB; ACTIVIN signalling; secreted signaling; KEGG: mmu04350
acvr1bb+acvr2aa: listed by CellChatDB; ACTIVIN signalling; secreted signaling; KEGG: mmu04350
acvr1bb+acvr2ab: listed by CellChatDB; ACTIVIN signalling; secreted signaling; KEGG: mmu04350
acvr1bb+acvr2ba: listed by CellChatDB; ACTIVIN signalling; secreted signaling; KEGG: mmu04350
acvr1bb+acvr2bb: listed by CellChatDB; ACTIVIN signalling; secreted signaling; KEGG: mmu04350
acvr1c: listed by ConnectomeDB2025; inferred from the human pair; PMID 15196700
acvr1l: listed by ConnectomeDB2025; inferred from the human pair; PMID 32515349
acvr2aa: listed by ConnectomeDB2025; inferred from the human pair; PMID 15196700, 35643319, 9032295
acvr2ba: listed by ConnectomeDB2025; inferred from the human pair; PMID 9202237
bmpr2b: listed by ConnectomeDB2025; inferred from the human pair; PMID 12493742, 35643319
eng (Endoglin): listed by ConnectomeDB2025; inferred from the human pair; PMID 9872992
tgfbr3: listed by ConnectomeDB2025; inferred from the human pair; PMID 10746731